One subsystem of AGORA2 Eubacterium desmolans ATCC 43058, a genome-scale metabolic model of Eubacterium desmolans ATCC 43058, version 2.01: 4 reactions and 3 genes.

reaction | equation | compartment | EC | gene rule | PMID
Dimethylallyltranstransferase | Dimethylallyl diphosphate + Isopentenyl diphosphate -> Geranyl diphosphate + Diphosphate | cytosol | 2.5.1.1 | g.241166.CDS.522 and unknown gene and g.241166.CDS.522 and g.241166.CDS.522 | -
Geranyltranstransferase | Geranyl diphosphate + Isopentenyl diphosphate -> Farnesyl diphosphate + Diphosphate | cytosol | 2.5.1.10 | (unknown gene and g.241166.CDS.522 and g.241166.CDS.522 and g.241166.CDS.522) or g.241166.CDS.522 | -
Farnesyltranstransferase | Farnesyl diphosphate + Isopentenyl diphosphate -> 2-trans,6-trans,10-trans-geranylgeranyl diphosphate(3-) + Diphosphate | cytosol | 2.5.1.29 | g.241166.CDS.522 or g.241166.CDS.2159 | -
Farnesyltranstransferase (Trans, Trans, Cis-Geranylgeranyl Diphosphate-Generating) | Farnesyl diphosphate + Isopentenyl diphosphate -> Diphosphate + trans,trans,cis-Geranylgeranyl diphosphate | cytosol | 2.5.1.- | g.241166.CDS.1641 | -

Subsystem: Cholesterol metabolism